NAD(+) biosynthesis in Fonsecaea pedrosoi CBS 271.37

Class: Cofactor biosynthesis. Proteins placed by automatic annotation (unreviewed entries).

Sub-pathway: nicotinate D-ribonucleotide from nicotinate
Step 1 of 1: nicotinate phosphoribosyltransferase (EC 6.3.4.21). Genes: Z517_03734 (A0A0D2HJ81)
  5-phospho-alpha-D-ribose 1-diphosphate + nicotinate + ATP + H2O = nicotinate beta-D-ribonucleotide + ADP + phosphate + diphosphate [RHEA:36163]

Sub-pathway: quinolinate from L-kynurenine
Step 2 of 3: kynureninase (EC 3.7.1.3). Genes: BNA5 (Z517_04055, A0A0D2F348)
  L-kynurenine + H2O = anthranilate + L-alanine + H(+) [RHEA:16813]
  3-hydroxy-L-kynurenine + H2O = 3-hydroxyanthranilate + L-alanine + H(+) [RHEA:25143]
Step 3 of 3: 3-hydroxyanthranilate 3,4-dioxygenase (EC 1.13.11.6). Genes: BNA1 (Z517_03915, A0A0D2F2N2)
  3-hydroxyanthranilate + O2 = (2Z,4Z)-2-amino-3-carboxymuconate 6-semialdehyde [RHEA:17953]

Sub-pathway: nicotinate D-ribonucleotide from quinolinate
Step 1 of 1: nicotinate-nucleotide diphosphorylase (carboxylating) (EC 2.4.2.19). Genes: Z517_08639 (A0A0D2GJQ0), Z517_05981 (A0A0D2H3Z4)
  nicotinate beta-D-ribonucleotide + CO2 + diphosphate = quinolinate + 5-phospho-alpha-D-ribose 1-diphosphate + 2 H(+) [RHEA:12733]

Sub-pathway: deamido-NAD(+) from nicotinate D-ribonucleotide
Step 1 of 1: nicotinate-nucleotide adenylyltransferase (EC 2.7.7.18); nicotinamide-nucleotide adenylyltransferase (EC 2.7.7.1). Genes: Z517_09834 (A0A0D2G9J3)
  nicotinate beta-D-ribonucleotide + ATP + H(+) = deamido-NAD(+) + diphosphate [RHEA:22860]
  beta-nicotinamide D-ribonucleotide + ATP + H(+) = diphosphate + NAD(+) [RHEA:21360]

Sub-pathway: NAD(+) from deamido-NAD(+) (L-Gln route)
Step 1 of 1: NAD(+) synthase (glutamine-hydrolyzing) (EC 6.3.5.1). Genes: Z517_06642 (A0A0D2F0B9)
  deamido-NAD(+) + L-glutamine + ATP + H2O = L-glutamate + AMP + diphosphate + NAD(+) + H(+) [RHEA:24384]
